(R)-pantothenate biosynthesis in Anaeromyces robustus

Class: Cofactor biosynthesis. Proteins placed by automatic annotation (unreviewed entries).

Sub-pathway: (R)-pantoate from 3-methyl-2-oxobutanoate
Step 1 of 2: 3-methyl-2-oxobutanoate hydroxymethyltransferase (EC 2.1.2.11). Genes: BCR32DRAFT_271435 (A0A1Y1WRI9)
  (6R)-5,10-methylene-5,6,7,8-tetrahydrofolate + 3-methyl-2-oxobutanoate + H2O = 2-dehydropantoate + (6S)-5,6,7,8-tetrahydrofolate [RHEA:11824]

Sub-pathway: (R)-pantothenate from (R)-pantoate and beta-alanine
Step 1 of 1: pantoate--beta-alanine ligase (AMP-forming) (EC 6.3.2.1). Genes: BCR32DRAFT_232339 (A0A1Y1X897)
  (R)-pantoate + beta-alanine + ATP = (R)-pantothenate + AMP + diphosphate + H(+) [RHEA:10912]
